Pantothenate/CoA biosynthesis in Mesomycoplasma hyopneumoniae 168-L

Genome GCF_000400855.1 (Mycoplasmota); 1 of 13 orthologous groups present.

- CoaE, Dephospho-CoA kinase (COG0237; EC 2.7.1.24): MHP168L_RS02015 (WP_011206197.1, 446 aa)
Not found in this genome: PanB (COG0413), PanE (COG1893), PanD (COG0853), GadA (COG0076), PanC (COG0414), aPPS (COG1701), CoaA (COG1072), PanK (COG5146), PoK (COG1829), CoaBC (COG0452), CoaD (COG0669), CAB4 (COG1019)
